A KEGG organism pathway
Organism: Actinomadura welshii (Prokaryotes > Bacteria > Actinomycetota > Actinomadura)
The steps and any description are KEGG's general ones. This genome's genes are matched to them by orthology.

Reactions:
* Daidzin => Daidzein. Daidzin + H2O <=> Daidzein + beta-D-Glucose (R13051, EC 3.2.1.21). Catalysed by beta-glucosidase: ACN3XK_04565, ACN3XK_04740, ACN3XK_15175, ACN3XK_19815, ACN3XK_21975, ACN3XK_22090, ACN3XK_39095, ACN3XK_40865, ACN3XK_44865, ACN3XK_45760; beta-glucosidase: ACN3XK_07210, ACN3XK_07380, ACN3XK_07840, ACN3XK_19805, ACN3XK_19850, ACN3XK_22075, ACN3XK_22115, ACN3XK_61650, ACN3XK_62125.
* Genistin => Genistein. Genistin + H2O <=> Genistein + beta-D-Glucose (R13052, EC 3.2.1.21). Catalysed by beta-glucosidase: ACN3XK_04565, ACN3XK_04740, ACN3XK_15175, ACN3XK_19815, ACN3XK_21975, ACN3XK_22090, ACN3XK_39095, ACN3XK_40865, ACN3XK_44865, ACN3XK_45760; beta-glucosidase: ACN3XK_07210, ACN3XK_07380, ACN3XK_07840, ACN3XK_19805, ACN3XK_19850, ACN3XK_22075, ACN3XK_22115, ACN3XK_61650, ACN3XK_62125.
* Rutin => Isoquercitrin. Rutin + H2O <=> Isoquercitrin + beta-L-Rhamnose (R13063, EC 3.2.1.40). Catalysed by alpha-L-rhamnosidase: ACN3XK_24775, ACN3XK_25210.
* Isoquercitrin => Quercetin. Isoquercitrin + H2O <=> Quercetin + beta-D-Glucose (R13065, EC 3.2.1.21). Catalysed by beta-glucosidase: ACN3XK_04565, ACN3XK_04740, ACN3XK_15175, ACN3XK_19815, ACN3XK_21975, ACN3XK_22090, ACN3XK_39095, ACN3XK_40865, ACN3XK_44865, ACN3XK_45760; beta-glucosidase: ACN3XK_07210, ACN3XK_07380, ACN3XK_07840, ACN3XK_19805, ACN3XK_19850, ACN3XK_22075, ACN3XK_22115, ACN3XK_61650, ACN3XK_62125.
* Naringin => Naringenin 7-O-beta-D-glucoside. Naringin + H2O <=> Naringenin 7-O-beta-D-glucoside + beta-L-Rhamnose (R13064, EC 3.2.1.40). Catalysed by alpha-L-rhamnosidase: ACN3XK_24775, ACN3XK_25210.
* Naringenin 7-O-beta-D-glucoside => Naringenin. Naringenin 7-O-beta-D-glucoside + H2O <=> Naringenin + beta-D-Glucose (R13081, EC 3.2.1.21). Catalysed by beta-glucosidase: ACN3XK_04565, ACN3XK_04740, ACN3XK_15175, ACN3XK_19815, ACN3XK_21975, ACN3XK_22090, ACN3XK_39095, ACN3XK_40865, ACN3XK_44865, ACN3XK_45760; beta-glucosidase: ACN3XK_07210, ACN3XK_07380, ACN3XK_07840, ACN3XK_19805, ACN3XK_19850, ACN3XK_22075, ACN3XK_22115, ACN3XK_61650, ACN3XK_62125.

Name of this pathway: Degradation of flavonoids - Actinomadura welshii
KEGG pathway aws00946
Class: Metabolism > Biosynthesis of other secondary metabolites

Flavonoids are polyphenolic compounds with the C6-C3-C6 skeleton structure. Natural flavonoids, including their O-glycoside and C-glycoside forms, are synthesized as plant secondary metabolites and thus ubiquitously found in foods of plant origin. Because of the potential health benefits of dietary flavonoids, there has been much interest in characterizing the involvement of gut microbiome and identifying key metabolites and their interactions. For example, equol metabolized from soy products is known to have estrogenic activity.
